Organism: Oceanicola D3, genome GCF_006351965.1 (Alphaproteobacteria); 7 of 8 orthologous groups of one pathway present.

- Zwf, Glucose-6-phosphate dehydrogenase (COG0364; EC 1.1.1.49): FHY55_RS09605 (WP_140013984.1, 485 aa)
- Pgl, 6-phosphogluconolactonase (COG0363; EC 3.1.1.31): FHY55_RS09610 (WP_140013985.1, 224 aa)
- Rpe, Ribulose-5-phosphate 3-epimerase (COG0036; EC 5.1.3.1): FHY55_RS16610 (WP_140015245.1, 231 aa)
- RpiA, Ribose 5-phosphate isomerase A (COG0120; EC 5.3.1.6): FHY55_RS15495 (WP_140015049.1, 259 aa)
- RpiB, Ribose 5-phosphate isomerase B (COG0698; EC 5.3.1.6): FHY55_RS05700 (WP_140013263.1, 149 aa)
- TktA, Transketolase (COG0021; EC 2.2.1.1): FHY55_RS08635 (WP_140013801.1, 671 aa), FHY55_RS20035 (WP_168223070.1, 663 aa)
- TalB, Transaldolase (COG0176; EC 2.2.1.2): FHY55_RS07445 (WP_140013584.1, 217 aa)
Not found in this genome: Gnd (COG0362)

Pathway or system: Pentose phosphate pathway.
